Pathway: Pyruvate metabolism - Desulfonema limicola
KEGG pathway dli00620
Organism: Desulfonema limicola (Prokaryotes > Bacteria > Thermodesulfobacteriota > Desulfonema)
Projected from a reference pathway through KEGG orthologs, so not all of it need apply to this organism.
Class: Metabolism > Carbohydrate metabolism

Pyruvate oxidation, pyruvate => acetyl-CoA (module M00307, complete in this genome)
(1) Pyruvate + Thiamin diphosphate => 2-(alpha-Hydroxyethyl)thiamine diphosphate. Reaction R00014. No gene is listed for this step.
(2) 2-(alpha-Hydroxyethyl)thiamine diphosphate + Enzyme N6-(lipoyl)lysine => [Dihydrolipoyllysine-residue acetyltransferase] S-acetyldihydrolipoyllysine + Thiamin diphosphate. Reaction R03270. No gene is listed for this step.
(3) [Dihydrolipoyllysine-residue acetyltransferase] S-acetyldihydrolipoyllysine <=> Acetyl-CoA + Enzyme N6-(dihydrolipoyl)lysine. Reaction R02569. No gene is listed for this step.
* Alternative to steps 1-3: Pyruvate => Acetyl-CoA. Pyruvate + CoA + NAD+ <=> Acetyl-CoA + CO2 + NADH + H+ (R00209, EC 1.2.1.104). Catalysed by dihydrolipoyl dehydrogenase: lpdA (dnl_08190), dnl_44030. Alternatively: 2 Reduced ferredoxin + Acetyl-CoA + CO2 + 2 H+ <=> 2 Oxidized ferredoxin + Pyruvate + CoA (R01196, EC 1.2.7.1, 1.2.7.11). Catalysed by pyruvate ferredoxin oxidoreductase alpha subunit: porA (dnl_19250); pyruvate ferredoxin oxidoreductase gamma subunit: porC (dnl_21760); 2-oxoglutarate/2-oxoacid ferredoxin oxidoreductase subunit alpha: korA4 (dnl_55100), korA1 (dnl_14120), korA2 (dnl_24330), korA3 (dnl_44340); 2-oxoglutarate/2-oxoacid ferredoxin oxidoreductase subunit beta: korB4 (dnl_55090), korB1 (dnl_14110), korB2 (dnl_24340), korB3 (dnl_44350); pyruvate-ferredoxin/flavodoxin oxidoreductase: por (dnl_28500). Alternatively: Pyruvate + CoA + Oxidized flavodoxin <=> Acetyl-CoA + CO2 + Reduced flavodoxin (R10866, EC 1.2.8.1). Catalysed by pyruvate-ferredoxin/flavodoxin oxidoreductase: por.
(4) Enzyme N6-(dihydrolipoyl)lysine <=> Enzyme N6-(lipoyl)lysine. Enzyme N6-(dihydrolipoyl)lysine + NAD+ <=> Enzyme N6-(lipoyl)lysine + NADH + H+ (R07618, EC 1.8.1.4). Catalysed by dihydrolipoyl dehydrogenase: lpdA, dnl_44030.

CAM (Crassulacean acid metabolism), light (module M00169, complete in this genome)
(1) (S)-Malate <=> Pyruvate + CO2. (S)-Malate + NADP+ <=> Pyruvate + CO2 + NADPH + H+ (R00216, EC 1.1.1.40). Catalysed by malate dehydrogenase (oxaloacetate-decarboxylating)(NADP+): dnl_23190.
(2) Pyruvate <=> Phosphoenolpyruvate. ATP + Pyruvate + Orthophosphate <=> AMP + Phosphoenolpyruvate + Diphosphate (R00206, EC 2.7.9.1). Catalysed by pyruvate, orthophosphate dikinase: ppdK (dnl_29870), dnl_49400.

Further reactions
* Oxaloacetate <=> (S)-Malate. (S)-Malate + NAD+ <=> Oxaloacetate + NADH + H+ (R00342, EC 1.1.1.37). Catalysed by malate dehydrogenase: mdh (dnl_35730).
* Pyruvate <=> Phosphoenolpyruvate. ATP + Pyruvate + H2O <=> AMP + Phosphoenolpyruvate + Orthophosphate (R00199, EC 2.7.9.2). Catalysed by pyruvate, water dikinase: dnl_19180.
* Phosphoenolpyruvate => Pyruvate. ATP + Pyruvate <=> ADP + Phosphoenolpyruvate (R00200, EC 2.7.1.40). Catalysed by pyruvate kinase: pyk (dnl_24940).
* Acetyl phosphate => Acetate. Acetyl phosphate + H2O <=> Acetate + Orthophosphate (R00317, EC 3.6.1.7). Catalysed by acylphosphatase: acyP (dnl_58140).
* Acetate <=> Acetyl-CoA. ATP + Acetate + CoA <=> ADP + Acetyl-CoA + Orthophosphate (R00229, EC 6.2.1.13). Catalysed by acetate---CoA ligase (ADP-forming) subunit beta: dnl_23940; acetate---CoA ligase (ADP-forming): dnl_23950, dnl_32150, dnl_35830.
* Acetate <=> Acetyl adenylate. ATP + Acetate <=> Diphosphate + Acetyl adenylate (R00316, EC 6.2.1.1). Catalysed by acetyl-CoA synthetase: dnl_60400, acsA3 (dnl_60430), acsA1 (dnl_27410).
* Acetyl adenylate <=> Acetyl-CoA. Acetyl adenylate + CoA <=> AMP + Acetyl-CoA (R00236, EC 6.2.1.1). Catalysed by acetyl-CoA synthetase: dnl_60400, acsA3, acsA1.
* Acetyl-CoA => Acetoacetyl-CoA. 2 Acetyl-CoA <=> CoA + Acetoacetyl-CoA (R00238, EC 2.3.1.9). Catalysed by acetyl-CoA C-acetyltransferase: atoB (dnl_39850), thlA (dnl_45950), dnl_51930.
* Acetyl-CoA => (R)-2-Hydroxybutane-1,2,4-tricarboxylate. Acetyl-CoA + H2O + 2-Oxoglutarate <=> (R)-2-Hydroxybutane-1,2,4-tricarboxylate + CoA (R00271, EC 2.3.3.14). Catalysed by homocitrate synthase NifV: dnl_58130.
* Pyruvate => Oxaloacetate. ATP + Pyruvate + HCO3- <=> ADP + Orthophosphate + Oxaloacetate (R00344, EC 6.4.1.1). Catalysed by pyruvate carboxylase subunit B: dnl_16480.
* Acetyl-CoA <=> Acetate. Acetyl-CoA + Propanoate <=> Acetate + Propanoyl-CoA (R00928, EC 2.8.3.1). Catalysed by propionate CoA-transferase: dnl_41400.
* Acetyl-CoA => alpha-Isopropylmalate. alpha-Isopropylmalate + CoA <=> Acetyl-CoA + 3-Methyl-2-oxobutanoic acid + H2O (R01213, EC 2.3.3.13). Catalysed by 2-isopropylmalate synthase: leuA (dnl_38820), cimA (dnl_38830).
* Oxaloacetate <=> Phosphoenolpyruvate. ATP + Oxaloacetate <=> ADP + Phosphoenolpyruvate + CO2 (R00341, EC 4.1.1.49). Catalysed by phosphoenolpyruvate carboxykinase (ATP): pckA (dnl_02690).
* Phosphoenolpyruvate => Pyruvate. Nucleoside triphosphate + Pyruvate <=> NDP + Phosphoenolpyruvate (R02320, EC 2.7.1.40). Catalysed by pyruvate kinase: pyk.
* Oxaloacetate => Pyruvate. Oxaloacetate + 2 Sodium cation <=> Pyruvate + CO2 + 2 Sodium cation (R12212, EC 7.2.4.2). Catalysed by carboxybiotin decarboxylase: oadB1 (dnl_11270), oadB2 (dnl_18400).
* (S)-Malate <=> Fumarate. (S)-Malate <=> Fumarate + H2O (R01082, EC 4.2.1.2). Catalysed by fumarate hydratase, class I: fumA (dnl_45810).
* (R)-S-Lactoylglutathione => (R)-Lactate. (R)-S-Lactoylglutathione + H2O <=> Glutathione + (R)-Lactate (R01736, EC 3.1.2.6). Catalysed by hydroxyacylglutathione hydrolase: dnl_17750.

Modules complete in this genome
* Pyruvate oxidation, pyruvate => acetyl-CoA (M00307)
* CAM (Crassulacean acid metabolism), light (M00169)
